Asparagine degradation I

Organism: Manihot esculenta
Source: Plant Reactome R-MES-1119393; GO: obsolete L-asparagine catabolic process via L-aspartate (GO:0033345)

Inferred computationally, by protein orthology, from the curated rice pathway; names of forms and residue numbers follow that pathway's proteins.

Part of: Amino acid catabolism

Steps in order:

1. Asparaginase
H2O + L-Asn → L-Asp + NH3
Location: cytosol
Enzyme or catalyst: asparaginase, asparaginase activity (EC 3.5.1.1)
Where:
  L-Asn = L-asparagine zwitterion
  L-Asp = L-aspartate(1-)
  asparaginase = any of LOC110627510, LOC110616566, LOC110616577, Homologues of asparaginase (LOC_Os04g55710)
  Homologues of asparaginase (LOC_Os04g55710) = any of LOC110607040, LOC110615090
Leads to: step 2
Leads on, in another pathway, to: Aspartate aminotransferase (in Aspartate biosynthesis I); Conversion of L-Glu to L-Asp (in Asparagine biosynthesis)

2. Aspartate aminotransferase
L-Asp + 2OG → L-Glu + OA
Location: cytosol
Where:
  2OG = 2-oxoglutarate(2-)
  L-Glu = L-glutamate(1-)
  OA = oxaloacetate(2-)

Participating genes (5): LOC110607040, LOC110615090, LOC110616566, LOC110616577, LOC110627510